Organism: Eucalyptus grandis
Source: MapMan bin assignment (PLAZA 5.0)

Complexes (68):
LOC104419412 LOC104424543 LOC104421422 Eucgr.G01609 LOC104420023 LOC104421677 Eucgr.G00601 LOC104424763 LOC104450486 LOC104454360 Eucgr.C02867 Eucgr.L03566 LOC104442038 LOC104441072 LOC104448177 LOC104426879 LOC104437660 LOC104452720 LOC104452721 Eucgr.B03169 LOC104425565 LOC104435698 Eucgr.C02861 LOC104425293 LOC104452717
LOC104448007 LOC104453516 LOC104425994 LOC104454383 LOC104456548 LOC104450273 LOC104433397 Eucgr.G00602 LOC104437729 LOC104447304 LOC104415132 LOC104415130 LOC104442257 Eucgr.F00296 LOC104421136 LOC104424515 Eucgr.L00628 LOC104414998 LOC104424412 LOC104433963 LOC104443035 LOC104446898 LOC104415294 LOC104441974 LOC104436107
LOC104447932 LOC104449410 LOC104426140 LOC104433428 LOC104427615 LOC104419727 LOC104456049 LOC104445417 LOC104452694 Eucgr.E00248 LOC104426753 LOC104438414 LOC104443424 LOC104415167 LOC104432441 LOC104450740 LOC104420297 LOC104443519

Regulation (10):
LOC104445275, LOC104454433, Eucgr.E03103, LOC104421067, LOC104449624, LOC104415730, LOC104452894, LOC104445277, LOC104422838, LOC104441415

MapMan bin: Vesicle trafficking > post-Golgi trafficking > target membrane fusion
Identifier: 22.3.5
Parent bin: Vesicle trafficking > post-Golgi trafficking
Child terms with annotated genes: Vesicle trafficking > post-Golgi trafficking > target membrane fusion > membrane fusion complexes (68); Vesicle trafficking > post-Golgi trafficking > target membrane fusion > regulation (10)
